Marinobacter sp. GH_1
=====================

Carbohydrate-active enzymes of this genome, by CAZy family (locus or protein name [GenBank protein]).
Taxonomy ID: 3402164
Lineage: cellular organisms; Bacteria; Pseudomonadati; Pseudomonadota; Gammaproteobacteria; Pseudomonadales; Marinobacteraceae; Marinobacter; unclassified Marinobacter
Glycoside Hydrolases (GH) in 18 proteins; GlycosylTransferases (GT) in 43 proteins; Carbohydrate Esterases (CE) in 1 proteins; Carbohydrate-Binding Modules (CBM) in 10 proteins

GH13
  ACNSOI_12580 [XQE74134.1]
  ACNSOI_08285 [XQE77091.1]
  ACNSOI_08260 [XQE77086.1]
GH13+CBM20
  ACNSOI_00035 [XQE75542.1]
GH23
  ACNSOI_12110 (MltF) [XQE74044.1]
  ACNSOI_14205 [XQE77472.1]
GH23+CBM50+CBM50
  ACNSOI_09685 [XQE77358.1]
GH57
  ACNSOI_10120 [XQE73674.1]
GH73
  ACNSOI_10950 (FlgJ) [XQE73830.1]
GH77
  ACNSOI_10125 (MalQ) [XQE73675.1]
GH84
  ACNSOI_17330 [XQE75056.1]
GH103
  ACNSOI_17965 [XQE77485.1]
GH186
  ACNSOI_00220 [XQE75574.1]
  ACNSOI_09085 [XQE77244.1]
GHnc
  ACNSOI_13205 [XQE74256.1]
  ACNSOI_14130 [XQE74433.1]
GT2
  ACNSOI_03525 [XQE76199.1]
  ACNSOI_09095 (MdoH) [XQE77246.1]
  ACNSOI_12825 [XQE74183.1]
  ACNSOI_00225 (MdoH) [XQE75575.1]
  ACNSOI_12770 [XQE74172.1]
  ACNSOI_01125 [XQE75749.1]
  ACNSOI_12240 [XQE74070.1]
  ACNSOI_09220 [XQE77271.1]
  ACNSOI_01145 [XQE75753.1]
  ACNSOI_09185 [XQE77264.1]
  ACNSOI_09230 [XQE77273.1]
  ACNSOI_11140 [XQE73867.1]
  ACNSOI_03500 [XQE76194.1]
  ACNSOI_09165 [XQE77260.1]
GT4
  ACNSOI_04715 [XQE76423.1]
  ACNSOI_10050 (SenB) [XQE73660.1]
  ACNSOI_18130 [XQE75213.1]
  ACNSOI_03440 [XQE76183.1]
  ACNSOI_09175 [XQE77262.1]
  ACNSOI_03535 [XQE76201.1]
  ACNSOI_09055 [XQE77238.1]
  ACNSOI_03505 [XQE76195.1]
  ACNSOI_03530 [XQE76200.1]
  ACNSOI_03510 [XQE76196.1]
  ACNSOI_09170 [XQE77261.1]
  ACNSOI_09210 [XQE77269.1]
GT5
  ACNSOI_10105 (GlgA) [XQE73671.1]
GT9
  ACNSOI_03475 [XQE76190.1]
  ACNSOI_03495 (WaaF) [XQE76193.1]
GT19
  ACNSOI_12405 (LpxB) [XQE77459.1]
GT28
  ACNSOI_04140 (MurG) [XQE76313.1]
GT30
  ACNSOI_03550 (WaaA) [XQE76204.1]
GT35
  ACNSOI_10140 (GlgP) [XQE73678.1]
  ACNSOI_10100 (GlgP) [XQE73670.1]
GT51
  ACNSOI_02850 (MrcB) [XQE76075.1]
  ACNSOI_14370 (MtgA) [XQE74480.1]
  ACNSOI_03660 [XQE76226.1]
GT81
  ACNSOI_12585 [XQE74135.1]
GT119
  ACNSOI_04135 (FtsW) [XQE76312.1]
  ACNSOI_04340 (RodA) [XQE76352.1]
GT121
  ACNSOI_03445 [XQE76184.1]
GTnc
  ACNSOI_12855 (PseG) [XQE74189.1]
  ACNSOI_12840 [XQE74186.1]
CE11
  ACNSOI_04170 (LpxC) [XQE76319.1]
CBM41+CBM48+GH13
  ACNSOI_08200 (PulA) [XQE77075.1]
CBM50
  ACNSOI_01600 [XQE75840.1]
  ACNSOI_11865 [XQE74001.1]
  ACNSOI_00170 [XQE75565.1]
  ACNSOI_13610 [XQE74329.1]
  ACNSOI_05490 [XQE76572.1]
CBMnc+GH13
  ACNSOI_10110 (GlgB) [XQE73672.1]